# Protein modification > glycosylation > N-linked glycosylation > dolichol-phosphate biosynthesis

Organism: Marchantia polymorpha
Source: MapMan bin assignment (MapMan store resource 538)

Protein modification > glycosylation > N-linked glycosylation > dolichol-phosphate biosynthesis > polyprenol reductase (PPRD) (1):
mapoly0130s0019

Protein modification > glycosylation > N-linked glycosylation > dolichol-phosphate biosynthesis > dehydro-dolichyl diphosphate synthase (DPS) (3):
- mapoly0012s0016
- mapoly0142s0037
- mapoly0142s0042

Protein modification > glycosylation > N-linked glycosylation > dolichol-phosphate biosynthesis > cis-prenyltransferase (LEW1) (1):
mapoly0014s0198

Protein modification > glycosylation > N-linked glycosylation > dolichol-phosphate biosynthesis > dolichol kinase (DOK) (1):
- mapoly0124s0030

Identifier: 18.1.1.1
Parent bin: Protein modification > glycosylation > N-linked glycosylation
Child terms with annotated genes: Protein modification > glycosylation > N-linked glycosylation > dolichol-phosphate biosynthesis > polyprenol reductase (PPRD) (1); Protein modification > glycosylation > N-linked glycosylation > dolichol-phosphate biosynthesis > dehydro-dolichyl diphosphate synthase (DPS) (3); Protein modification > glycosylation > N-linked glycosylation > dolichol-phosphate biosynthesis > cis-prenyltransferase (LEW1) (1); Protein modification > glycosylation > N-linked glycosylation > dolichol-phosphate biosynthesis > dolichol kinase (DOK) (1)
